Selenocysteinyl-tRNA(Sec) biosynthesis in Agrobacterium bohemicum

Class: Aminoacyl-tRNA biosynthesis. Proteins placed by automatic annotation (unreviewed entries).

Sub-pathway: L-seryl-tRNA(Sec) from L-serine and tRNA(Sec)
Step 1 of 1: serine--tRNA ligase (EC 6.1.1.11). Genes: serS (ATO67_01535, A0A135P5M2)
  tRNA(Sec) + L-serine + ATP = L-seryl-tRNA(Sec) + AMP + diphosphate + H(+) [RHEA:42580]
  tRNA(Ser) + L-serine + ATP = L-seryl-tRNA(Ser) + AMP + diphosphate + H(+) [RHEA:12292]
